One subsystem of AGORA2 Paenisporosarcina sp TG 14, a genome-scale metabolic model of Paenisporosarcina sp TG 14, version 2.01: 12 reactions and 13 genes.
Reactions are grouped by the subsystem they have in other AGORA2 strains.

1. 3,4-Dihydroxy-2-butanone-4-phosphate synthase, EC 4.1.99.12
   D-ribulose 5-phosphate(2-) -> 3,4-dihydroxy-2-butanone 4-phosphate + Formate + H+  (cytoplasm)
   Genes: (C406_RS0111025 or C406_RS0101735) and C406_RS0101735

2. riboflavin synthase, EC 2.5.1.9
   4-(1-D-Ribitylamino)-5-aminouracil + 3,4-dihydroxy-2-butanone 4-phosphate -> 6,7-Dimethyl-8-(1-D-ribityl)lumazine + 2 H2O + phosphate  (cytoplasm)
   Genes: C406_RS0101740

3. riboflavin synthase, EC 2.5.1.9
   2 6,7-Dimethyl-8-(1-D-ribityl)lumazine -> 4-(1-D-Ribitylamino)-5-aminouracil + Riboflavin  (cytoplasm)
   Genes: C406_RS0101730

4. Riboflavin Kinase, EC 2.7.1.26
   ATP + Riboflavin -> ADP + FMN + H+  (cytoplasm)
   Genes: C406_RS0111980 and C406_RS0111980

5. FMN Adenylyltransferase, EC 2.7.7.2
   ATP + FMN + H+ -> FAD + Diphosphate  (cytoplasm)
   Genes: C406_RS0111980 and C406_RS0111980

6. FMN reductase, EC 1.5.1.29
   FMN + H+ + NADH -> Reduced FMN + NAD+  (cytoplasm)
   Genes: C406_RS0110075 or C406_RS0104835

7. Ferroxidase, EC 1.16.3.1
   4 Fe2+ + 4 H+ + O2 -> 4 Fe3+ + 2 H2O  (cytoplasm)
   Genes: C406_RS0107515

8. GTP cyclohydrolase II, EC 3.5.4.25
   GTP + 3 H2O -> 2,5-Diamino-6-hydroxy-4-(5-phosphoribosylamino)-pyrimidine + Formate + 2 H+ + Diphosphate  (cytoplasm)
   Genes: C406_RS0111025 or C406_RS0101735

9. diaminohydroxyphosphoribosylaminopyrimidine deaminase, EC 3.5.4.26
   2,5-Diamino-6-hydroxy-4-(5-phosphoribosylamino)-pyrimidine + H2O + H+ -> 5-Amino-6-(5-phosphoribosylamino)uracil + Ammonium  (cytoplasm)
   Genes: C406_RS0111020 and C406_RS0111020

10. 5-amino-6-(5-phosphoribosylamino)uracil reductase, EC 1.1.1.193
   5-Amino-6-(5-phosphoribosylamino)uracil + H+ + NADPH -> 5-Amino-6-(5-phosphoribitylamino)uracil + NADP+  (cytoplasm)
   Genes: C406_RS0111020

11. GTP diphosphokinase, EC 2.7.6.5
   ATP + GTP -> AMP + Guanosine 3-diphosphate 5-triphosphate + H+  (cytoplasm)
   Genes: C406_RS0115735 or C406_RS0115650

12. 5-Nucleotidase (dTMP), EC 3.1.3.35, 3.1.3.5, 3.1.3.89
   H2O + NMN -> phosphate + N-Ribosylnicotinamide  (cytoplasm)
   Genes: C406_RS19870 or C406_RS0117080

Subsystem: Vitamin B2 metabolism